Selenocysteinyl-tRNA(Sec) biosynthesis in Lodderomyces elongisporus NRRL YB-4239

Class: Aminoacyl-tRNA biosynthesis. Proteins placed by automatic annotation (unreviewed entries).

Other members. Genes: LELG_02140 (A5DXQ3), LELG_04643 (A5E4V4)
